MapMan bin: RNA processing > organelle machinery > RNA modification > C-to-U RNA editing > PPR-type RNA editing factor activities > RNA editing factor (REME1)
Species: Zostera marina
Database: MapMan bin assignment (PLAZA 5.0)
Identifier: 16.11.3.3.4.23
Parent bin: RNA processing > organelle machinery > RNA modification > C-to-U RNA editing > PPR-type RNA editing factor activities

Genes assigned to this bin (1):
- Zosma03g07320
